Protein homeostasis > autophagy > nucleation complexes > regulatory component VPS30/ATG6
Oryza brachyantha, MapMan bin assignment (PLAZA 5.0)

Identifier: 19.3.2.2
Parent bin: Protein homeostasis > autophagy > nucleation complexes

Genes assigned to this bin (2):
- LOC102716581 (beclin-1-like protein)
- LOC102709689 (beclin-1-like protein)
